One subsystem of AGORA2 Lactobacillus oligofermentans DSM 15707 LMG 22743, a genome-scale metabolic model of Lactobacillus oligofermentans DSM 15707 LMG 22743, version 2.01: 7 reactions and 10 genes.
Reactions are grouped by the subsystem they have in other AGORA2 strains.

1. ATP synthase (four protons for one ATP), EC 3.6.3.14
   ADP [cytoplasm] + 4 H+ [extracellular] + phosphate [cytoplasm] -> ATP [cytoplasm] + H2O [cytoplasm] + 3 H+ [cytoplasm]
   Genes: FC70_RS01865 and unknown genes and FC70_RS01860 and FC70_RS01850 and unknown genes and FC70_RS01870 and FC70_RS01855

2. cytochrome oxidase bd (ubiquinol-8: 2 protons), EC 1.10.3.14
   2 H+ [cytoplasm] + 0.5 O2 [cytoplasm] + Ubiquinol-8 [cytoplasm] -> H2O [cytoplasm] + 2 H+ [extracellular] + Ubiquinone-8 [cytoplasm]
   Genes: (FC70_RS06395 and FC70_RS06390) or unknown genes and FC70_RS06385 and FC70_RS06380)

3. hydrogenase (ubiquinone-8: 2 protons), EC 1.12.99.6
   Hydrogen [cytoplasm] + 2 H+ [cytoplasm] + Ubiquinone-8 [cytoplasm] -> 2 H+ [extracellular] + Ubiquinol-8 [cytoplasm]
   Genes: unknown genes and FC70_RS06395 and unknown genes

4. NADH dehydrogenase (ubiquinone-8 ), EC 1.6.5.3
   H+ + NADH + Ubiquinone-8 -> NAD+ + Ubiquinol-8  (cytoplasm)
   Genes: FC70_RS06365

5. NADH dehydrogenase (demethylmenaquinone-8 & 0 protons), EC 1.6.5.3
   2-Demethylmenaquinone 8 + H+ + NADH -> 2-Demethylmenaquinol 8 + NAD+  (cytoplasm)
   Genes: FC70_RS06365

6. cytochrome oxidase bd (menaquinol-8: 2 protons), EC 1.10.3.12
   2 H+ [cytoplasm] + Menaquinol 8 [cytoplasm] + 0.5 O2 [cytoplasm] -> H2O [cytoplasm] + 2 H+ [extracellular] + Menaquinone 8 [cytoplasm]
   Genes: FC70_RS06395 or FC70_RS06390

7. NADH dehydrogenase (menaquinone-8 & 0 protons), EC 1.6.5.3
   H+ + Menaquinone 8 + NADH -> Menaquinol 8 + NAD+  (cytoplasm)
   Genes: FC70_RS06365

Subsystem: Respiration